A KEGG organism pathway
Organism: Streptomyces broussonetiae (Prokaryotes > Bacteria > Actinomycetota > Streptomyces)
Derived from the reference map by orthology, which does not show that the pathway is active here.
Only part of this genome's gene assignments is listed here.

[Reaction sequence 1 (genes listed for only part of it)]
(1) D-Glucose 1-phosphate => dTDP-glucose. dTTP + D-Glucose 1-phosphate <=> Diphosphate + dTDP-glucose (R02328, EC 2.7.7.24). Catalysed by glucose-1-phosphate thymidylyltransferase: rfbA (GQF42_07600).
(2) dTDP-glucose => dTDP-4-oxo-6-deoxy-D-glucose. dTDP-glucose <=> dTDP-4-oxo-6-deoxy-D-glucose + H2O (R06513, EC 4.2.1.46). Catalysed by dTDP-glucose 4,6-dehydratase: rfbB (GQF42_07605), rfbB (GQF42_39470).
(3) dTDP-4-oxo-6-deoxy-D-glucose <=> dTDP-4-dehydro-beta-L-rhamnose (R06514, EC 5.1.3.13). Catalysed by dTDP-4-dehydrorhamnose 3,5-epimerase: GQF42_07450.
(4) dTDP-4-dehydro-beta-L-rhamnose => dTDP-L-rhamnose. Reaction R02777.

[Further reactions]
* D-Glucose 1-phosphate <=> D-Glucose 6-phosphate (R08639, EC 5.4.2.2). Catalysed by phosphoglucomutase: GQF42_05240.
* myo-Inositol => 2,4,6/3,5-Pentahydroxycyclohexanone. myo-Inositol + NAD+ <=> 2,4,6/3,5-Pentahydroxycyclohexanone + NADH + H+ (R01183, EC 1.1.1.18). Catalysed by myo-inositol 2-dehydrogenase / D-chiro-inositol 1-dehydrogenase: GQF42_06145.
* D-Glucose => D-Glucose 6-phosphate. ATP + D-Glucose <=> ADP + D-Glucose 6-phosphate (R00299, EC 2.7.1.2). Catalysed by glucokinase: GQF42_07035, GQF42_13625, GQF42_20970, GQF42_33675.

The pathway described above: Streptomycin biosynthesis - Streptomyces broussonetiae
KEGG pathway sbro00521
Class: Metabolism > Biosynthesis of other secondary metabolites
